Cationic antimicrobial peptide (CAMP) resistance - Tepidiforma flava
KEGG pathway tfla01503
Organism: Tepidiforma flava (Prokaryotes > Bacteria > Chloroflexota > Tepidiforma)
Genes are placed on KEGG's reference pathway by orthology. The organism may not use every step.
Class: Human Diseases > Drug resistance: antimicrobial

Cationic antimicrobial peptides (CAMPs) play an important role in host defense against microbial infection and are key components of the innate immune response. These are found among all classes of life ranging from prokaryotes to humans. In addition to the natural peptides, thousands of synthetic variants have been produced. CAMPs weaken the integrity of the bacterial inner and outer membranes and subsequently kill bacterial cells. On the other hand, bacteria have developed a number of mechanisms against CAMPs. These resistance mechanisms include decreased affinity to CAMPs by substitution of anionic cell surface constituents with cationic molecules; biosynthesis and crosslinking of cell envelope components; external trapping mechanisms that bind or neutralize the CAMPs by direct secretion of proteins, or the release of CAMPs binding molecules from the host cell surface; membrane efflux pumps; and production of peptidases.

Genes:
* O0235_04305: phosphatidylglycerol lysyltransferase domain-containing protein [K14205; EC 2.3.2.3]
